glutaminyl-tRNAgln biosynthesis via transamidation

Organism: Oryza barthii
Source: ObarthiiCyc enzyme list, placed on PMN pathways by enzyme name (computationally predicted pathway/genome database)

Identifier: PWY-5921
Pathway class: Aminoacyl-tRNA Charging
Linked pathways: L-glutamate -> L-glutamate Biosynthesis
Evidence in the reference record: computational

Summary (from the reference record of this pathway):
The production of glutaminyl-tRNA-gln can occur in two different ways. In Gram-negative bacteria and in the cytosol of eukaryotic cells, there are separate tRNA synthetases for charging tRNAgln with L-glutamine and tRNAGlu with L-glutamate (see tRNA charging). However, Gram-positive bacteria (such as Bacillus subtilis), archaea and the chloroplasts and mitochondria of eukaryotic cells lack a synthetase for charging tRNAgln with L-glutamine (although in some protists and fungi, it is imported from the cytosol into mitochondria). This results in a misacylation of tRNAgln with L-glutamate by a nondiscriminating glutamyl-tRNAGlx synthetase. A second enzyme, glutamyl-tRNAGln amidotransferase, is used to transamidate the misacylated glutamyl-tRNA(gln) to glutaminyl-tRNA-gln. In [PMID 9342321] and in [PMID 18441100]). Other tRNA-dependent amino acid transformations have been reported for asparaginyl-tRNA, selenocysteinyl-tRNA and formylmethionyl-tRNA (reviewed in [PMID 9048478]).

Steps:
1. a tRNAGln + L-glutamate + ATP => an L-glutamyl-[tRNAGln] + AMP + diphosphate (EC 6.1.1.24; RXN-9386)
   no enzyme is linked to this step in the database
2. ATP + an L-glutamyl-[tRNAGln] => a 5-phosphooxy-L-glutamyl-[tRNAGln] + ADP (RXN-20082)
   no enzyme is linked to this step in the database
3. L-glutamine + H2O => L-glutamate + ammonia + H+ (EC 3.5.1.38, 3.5.1.2; GLUTAMIN-RXN)
   enzyme: glutaminase, encoded by OBART11G15980, OBART11G16440, OBART03G11070, OBART04G27100, OBART03G13530, OBART08G10650, OBART11G23870, OBART03G27810, OBART06G10130, OBART06G10420, OBART12G15490, OBART12G16620, OBART04G03140, OBART04G03160, OBART04G03210, OBART10G00040, OBART01G20010, OBART01G22800, OBART10G02650, OBART01G24970, OBART10G03430, OBART01G26690, OBART02G02370, OBART07G25090, OBART11G01400, OBART05G25210, OBART05G26360, OBART05G26530, OBART02G29640
4. a 5-phosphooxy-L-glutamyl-[tRNAGln] + ammonium => an L-glutaminyl-[tRNAGln] + phosphate + H+ (RXN-20083)
   no enzyme is linked to this step in the database
   follows step 2

Genes (29): OBART11G15980, GATB, OBART03G11070, GATA, OBART03G13530, OBART08G10650, OBART11G23870, GATC, OBART06G10130, OBART06G10420, OBART12G15490, OBART12G16620, OBART04G03140, OBART04G03160, OBART04G03210, OBART10G00040, OBART01G20010, OBART01G22800, OBART10G02650, OBART01G24970, OBART10G03430, OBART01G26690, OBART02G02370, OBART07G25090, OBART11G01400, OBART05G25210, OBART05G26360, OBART05G26530, OBART02G29640
